Organism: Saccharum spontaneum
Source: MapMan bin assignment (PLAZA 5.0)

Genes assigned to this bin (8):
Sspon.03G0012160-2T, Sspon.03G0012160-1A, Sspon.03G0012160-1P, Sspon.08G0006720-1A, Sspon.03G0012160-2B, Sspon.03G0012160-4D, Sspon.03G0012160-1T, Sspon.03G0012160-3C

MapMan bin: Cell wall organisation > cell wall hydroxycinnamic acids > hydroxycinnamaldehyde dehydrogenase
Identifier: 21.5.1
Parent bin: Cell wall organisation > cell wall hydroxycinnamic acids
